Histidine metabolism in Algoriphagus resistens NH1
Subsystem of EMBL GEMs Algoriphagus resistens NH1, a genome-scale metabolic model of Algoriphagus resistens NH1. It holds 15 reactions and 17 genes.
The model file names no subsystems; reactions are grouped by the subsystem or pathway that their identifiers have in BiGG, VMH, KEGG or MetaCyc, so a group may be only a fragment of its pathway.

1. Allantoate amidinohydrolase  reversible, EC 3.5.3.4
   Allantoate + H2O ⇌ (-)-Ureidoglycolate + Urea  (cytosol)

2. Phosphoribosylpyrophosphate synthetase, EC 2.7.6.1
   ATP + Alpha-D-Ribose 5-phosphate ⇌ AMP + H+ + 5-Phospho-alpha-D-ribose 1-diphosphate  (cytosol)
   Genes: WP_057939204.1

3. ATP phosphoribosyltransferase, EC 2.4.2.17
   ATP + 5-Phospho-alpha-D-ribose 1-diphosphate → Diphosphate + 1-(5-Phosphoribosyl)-ATP  (cytosol)
   Genes: WP_057938104.1

4. Phosphoribosyl-ATP pyrophosphatase, EC 3.6.1.31
   H2O + 1-(5-Phosphoribosyl)-ATP → H+ + Diphosphate + 1-(5-Phosphoribosyl)-AMP  (cytosol)
   Genes: WP_057937510.1 or WP_057938105.1

5. Phosphoribosyl-AMP cyclohydrolase, EC 3.5.4.19
   H2O + 1-(5-Phosphoribosyl)-AMP → 1-(5-Phosphoribosyl)-5-[(5-phosphoribosylamino)methylideneamino]imidazole-4-carboxamide  (cytosol)
   Genes: WP_057937510.1 or WP_057938105.1

6. 1-(5-phosphoribosyl)-5-[(5-phosphoribosylamino)methylideneamino)imidazole-4-carboxamide isomerase, EC 5.3.1.16
   1-(5-Phosphoribosyl)-5-[(5-phosphoribosylamino)methylideneamino]imidazole-4-carboxamide ⇌ 5-[(5-phospho-1-deoxyribulos-1-ylamino)methylideneamino]-1-(5-phosphoribosyl)imidazole-4-carboxamide  (cytosol)
   Genes: WP_057937512.1

7. Imidazole-glycerol-3-phosphate synthase, EC 4.1.3.-
   L-Glutamine + 5-[(5-phospho-1-deoxyribulos-1-ylamino)methylideneamino]-1-(5-phosphoribosyl)imidazole-4-carboxamide → 5-Amino-1-(5-Phospho-D-ribosyl)imidazole-4-carboxamide + D-erythro-1-(Imidazol-4-yl)glycerol 3-phosphate + L-Glutamate + H+  (cytosol)
   Genes: WP_057937511.1 or (WP_057937511.1 and WP_057937513.1)

8. Imidazoleglycerol-phosphate dehydratase, EC 4.2.1.19
   D-erythro-1-(Imidazol-4-yl)glycerol 3-phosphate → H2O + 3-(Imidazol-4-yl)-2-oxopropyl phosphate  (cytosol)
   Genes: WP_057938107.1

9. Histidinol-phosphate transaminase, EC 2.6.1.9
   L-Glutamate + 3-(Imidazol-4-yl)-2-oxopropyl phosphate → 2-Oxoglutarate + L-Histidinol phosphate  (cytosol)
   Genes: WP_057938106.1 or WP_057938321.1

10. Histidinol-phosphatase, EC 3.1.3.15
   H2O + L-Histidinol phosphate → L-Histidinol + Phosphate  (cytosol)
   Genes: WP_057937210.1 or WP_057938107.1

11. Histidinol dehydrogenase, EC 1.1.1.23
   H2O + L-Histidinol + 2 NAD+ → 3 H+ + L-Histidine + 2 NADH  (cytosol)
   Genes: WP_057938105.1

12. Histidase r, EC 4.3.1.3
   L-Histidine → Ammonium + Urocanate  (cytosol)
   Genes: WP_057937612.1 or WP_087149410.1

13. Urocanase, EC 4.2.1.49
   H2O + Urocanate → 4-Imidazolone-5-propanoate  (cytosol)
   Genes: WP_057937296.1

14. Imidazolonepropionase, EC 3.5.2.7
   H2O + 4-Imidazolone-5-propanoate → H+ + N-Formimidoyl-L-glutamate  (cytosol)
   Genes: WP_057937295.1 or WP_057939549.1

15. Formimidoylglutamase, EC 3.5.3.8
   H+ + H2O + N-Formimidoyl-L-glutamate → L-Glutamate + Formamide  (cytosol)
   Genes: WP_057937299.1

Genes: WP_057938104.1, WP_057937299.1, WP_057937612.1, WP_087149410.1, WP_057938105.1, WP_057937210.1, WP_057938107.1, WP_057938106.1, WP_057938321.1, WP_057937511.1, WP_057937513.1, WP_057937295.1, WP_057939549.1, WP_057937510.1, WP_057937512.1, WP_057939204.1, WP_057937296.1